Siroheme biosynthesis in Acuticoccus sediminis

Class: Porphyrin-containing compound metabolism. Proteins placed by automatic annotation (unreviewed entries).

Sub-pathway: sirohydrochlorin from precorrin-2
Step 1 of 1: precorrin-2 dehydrogenase (EC 1.3.1.76). Genes: cobA (DLJ53_06790, A0A8B2NZ95)
  precorrin-2 + NAD(+) = sirohydrochlorin + NADH + 2 H(+) [RHEA:15613]
